Cell cycle organisation > cell cycle control > regulation > MuvB/DREAM regulatory complexes > E2F-DP dimer
Durio zibethinus, MapMan bin assignment (PLAZA 5.0)

Identifier: 13.1.2.1.4
Parent bin: Cell cycle organisation > cell cycle control > regulation > MuvB/DREAM regulatory complexes
Child terms with annotated genes: Cell cycle organisation > cell cycle control > regulation > MuvB/DREAM regulatory complexes > E2F-DP dimer > component E2F (8); Cell cycle organisation > cell cycle control > regulation > MuvB/DREAM regulatory complexes > E2F-DP dimer > component DPa/b (5)

Cell cycle organisation > cell cycle control > regulation > MuvB/DREAM regulatory complexes > E2F-DP dimer > component E2F (8):
- Duzib093G1515
- Duzib168G1069
- Duzib150G0449
- Duzib106G1077
- Duzib170G0364
- Duzib128G0810
- Duzib041G0322
- Duzib093G1221

Cell cycle organisation > cell cycle control > regulation > MuvB/DREAM regulatory complexes > E2F-DP dimer > component DPa/b (5):
- Duzib093G0797
- Duzib093G0938
- Duzib106G0487
- Duzib128G0343
- Duzib128G1563
